# Aminoacyl-tRNA biosynthesis - Aestuarium zhoushanense
KEGG pathway rbz00970
Organism: Aestuarium zhoushanense (Prokaryotes > Bacteria > Alphaproteobacteria > Aestuarium)
Projected from a reference pathway through KEGG orthologs, so not all of it need apply to this organism.
Class: Genetic Information Processing > Translation

Reactions:
  L-Tyrosine => L-Tyrosyl-tRNA(Tyr). ATP + L-Tyrosine + tRNA(Tyr) <=> AMP + Diphosphate + L-Tyrosyl-tRNA(Tyr) (R02918, EC 6.1.1.1). Catalysed by tyrosyl-tRNA synthetase: B9057_07340.
  L-Alanine => L-Alanyl-tRNA. ATP + L-Alanine + tRNA(Ala) <=> AMP + Diphosphate + L-Alanyl-tRNA (R03038, EC 6.1.1.7). Catalysed by alanyl-tRNA synthetase: B9057_07455.
  L-Arginine => L-Arginyl-tRNA(Arg). ATP + L-Arginine + tRNA(Arg) <=> AMP + Diphosphate + L-Arginyl-tRNA(Arg) (R03646, EC 6.1.1.19). Catalysed by arginyl-tRNA synthetase: B9057_08110.
  L-Asparaginyl-tRNA(Asn) => L-Aspartyl-tRNA(Asn). L-Asparaginyl-tRNA(Asn) + L-Glutamate + Orthophosphate + ADP <=> L-Aspartyl-tRNA(Asn) + L-Glutamine + ATP + H2O (R04212, EC 6.3.5.6). Catalysed by aspartyl-tRNA(Asn)/glutamyl-tRNA(Gln) amidotransferase subunit A: B9057_04060, B9057_00125, gatA (B9057_04770); aspartyl-tRNA(Asn)/glutamyl-tRNA(Gln) amidotransferase subunit B: gatB (B9057_09100); aspartyl-tRNA(Asn)/glutamyl-tRNA(Gln) amidotransferase subunit C: B9057_04775.
  L-Cysteine => L-Cysteinyl-tRNA(Cys). ATP + L-Cysteine + tRNA(Cys) <=> AMP + Diphosphate + L-Cysteinyl-tRNA(Cys) (R03650, EC 6.1.1.16). Catalysed by cysteinyl-tRNA synthetase: B9057_07330.
  Glutaminyl-tRNA => L-Glutamyl-tRNA(Gln). Glutaminyl-tRNA + L-Glutamate + Orthophosphate + ADP <=> L-Glutamyl-tRNA(Gln) + L-Glutamine + ATP + H2O (R03905, EC 6.3.5.7). Catalysed by aspartyl-tRNA(Asn)/glutamyl-tRNA(Gln) amidotransferase subunit A: B9057_04060, B9057_00125, gatA; aspartyl-tRNA(Asn)/glutamyl-tRNA(Gln) amidotransferase subunit B: gatB; aspartyl-tRNA(Asn)/glutamyl-tRNA(Gln) amidotransferase subunit C: B9057_04775.
  Glycine => Glycyl-tRNA(Gly). ATP + Glycine + tRNA(Gly) <=> AMP + Diphosphate + Glycyl-tRNA(Gly) (R03654, EC 6.1.1.14). Catalysed by glycyl-tRNA synthetase alpha chain: B9057_03595; glycyl-tRNA synthetase beta chain: B9057_03605.
  L-Histidine => L-Histidyl-tRNA(His). ATP + L-Histidine + tRNA(His) <=> AMP + Diphosphate + L-Histidyl-tRNA(His) (R03655, EC 6.1.1.21). Catalysed by histidyl-tRNA synthetase: B9057_02490.
  L-Isoleucine => L-Isoleucyl-tRNA(Ile). ATP + L-Isoleucine + tRNA(Ile) <=> AMP + Diphosphate + L-Isoleucyl-tRNA(Ile) (R03656, EC 6.1.1.5). Catalysed by isoleucyl-tRNA synthetase: B9057_04570.
  L-Leucine => L-Leucyl-tRNA. ATP + L-Leucine + tRNA(Leu) <=> AMP + Diphosphate + L-Leucyl-tRNA (R03657, EC 6.1.1.4). Catalysed by leucyl-tRNA synthetase: B9057_13190.
  L-Lysine => L-Lysyl-tRNA. ATP + L-Lysine + tRNA(Lys) <=> AMP + Diphosphate + L-Lysyl-tRNA (R03658, EC 6.1.1.6). Catalysed by lysyl-tRNA synthetase, class I: B9057_01335.
  L-Methionine => L-Methionyl-tRNA. ATP + L-Methionine + tRNA(Met) <=> AMP + Diphosphate + L-Methionyl-tRNA (R03659, EC 6.1.1.10). Catalysed by methionyl-tRNA synthetase: B9057_04620.
  L-Methionyl-tRNA + 10-Formyltetrahydrofolate <=> Tetrahydrofolate + N-Formylmethionyl-tRNA (R03940, EC 2.1.2.9). Catalysed by methionyl-tRNA formyltransferase: B9057_00525.
  L-Phenylalanine => L-Phenylalanyl-tRNA(Phe). ATP + L-Phenylalanine + tRNA(Phe) <=> AMP + Diphosphate + L-Phenylalanyl-tRNA(Phe) (R03660, EC 6.1.1.20). Catalysed by phenylalanyl-tRNA synthetase alpha chain: B9057_11475; phenylalanyl-tRNA synthetase beta chain: B9057_11470.
  L-Proline => L-Prolyl-tRNA(Pro). ATP + L-Proline + tRNA(Pro) <=> AMP + Diphosphate + L-Prolyl-tRNA(Pro) (R03661, EC 6.1.1.15). Catalysed by prolyl-tRNA synthetase: B9057_05025.
  L-Serine => L-Seryl-tRNA(Ser). ATP + L-Serine + tRNA(Ser) <=> AMP + Diphosphate + L-Seryl-tRNA(Ser) (R03662, EC 6.1.1.11). Catalysed by seryl-tRNA synthetase: B9057_05395.
  L-Threonine => L-Threonyl-tRNA(Thr). ATP + L-Threonine + tRNA(Thr) <=> AMP + Diphosphate + L-Threonyl-tRNA(Thr) (R03663, EC 6.1.1.3). Catalysed by threonyl-tRNA synthetase: B9057_05145.
  L-Tryptophan => L-Tryptophanyl-tRNA(Trp). ATP + L-Tryptophan + tRNA(Trp) <=> AMP + Diphosphate + L-Tryptophanyl-tRNA(Trp) (R03664, EC 6.1.1.2). Catalysed by tryptophanyl-tRNA synthetase: B9057_02290.
  L-Valine => L-Valyl-tRNA(Val). ATP + L-Valine + tRNA(Val) <=> AMP + Diphosphate + L-Valyl-tRNA(Val) (R03665, EC 6.1.1.9). Catalysed by valyl-tRNA synthetase: B9057_10320.
  L-Aspartate => L-Aspartyl-tRNA(Asp). tRNA(Asp) + L-Aspartate + ATP <=> L-Aspartyl-tRNA(Asp) + Diphosphate + AMP (R05577, EC 6.1.1.12). Catalysed by aspartyl-tRNA synthetase: B9057_01525.
  L-Glutamate => L-Glutamyl-tRNA(Glu). tRNA(Glu) + L-Glutamate + ATP <=> L-Glutamyl-tRNA(Glu) + Diphosphate + AMP (R05578, EC 6.1.1.17). Catalysed by glutamyl-tRNA synthetase: B9057_05835, B9057_10930.
  L-Serine => L-Seryl-tRNA(Sec). ATP + L-Serine + tRNA(Sec) <=> AMP + Diphosphate + L-Seryl-tRNA(Sec) (R08218, EC 6.1.1.11). Catalysed by seryl-tRNA synthetase: B9057_05395.

Other genes on the map:
  B9057_02105: tRNA-Ala [K14218]
  B9057_02710: tRNA-Ala [K14218]
  B9057_07675: tRNA-Ala [K14218]
  B9057_12290: tRNA-Ala [K14218]
  B9057_07360: tRNA-Arg [K14219]
  B9057_11895: tRNA-Arg [K14219]
  B9057_13050: tRNA-Arg [K14219]
  B9057_01235: tRNA-Arg [K14219]
  B9057_07765: tRNA-Asn [K14220]
  B9057_07770: tRNA-Asn [K14220]
  B9057_08560: tRNA-Asp [K14221]
  B9057_08565: tRNA-Asp [K14221]
  B9057_10380: tRNA-Cys [K14222]
  B9057_02645: tRNA-Gln [K14223]
  B9057_02880: tRNA-Glu [K14224]
  B9057_03315: tRNA-Glu [K14224]
  B9057_09315: tRNA-Gly [K14225]
  B9057_07255: tRNA-Gly [K14225]
  B9057_09365: tRNA-Gly [K14225]
  B9057_09320: tRNA-Gly [K14225]
  B9057_03445: tRNA-His [K14226]
  B9057_02705: tRNA-Ile [K14227]
  B9057_07680: tRNA-Ile [K14227]
  B9057_12295: tRNA-Ile [K14227]
  B9057_03715: tRNA-Leu [K14228]
  B9057_05510: tRNA-Leu [K14228]
  B9057_10275: tRNA-Leu [K14228]
  B9057_07200: tRNA-Leu [K14228]
  B9057_13490: tRNA-Leu [K14228]
  B9057_13010: tRNA-Lys [K14229]
  B9057_13205: tRNA-Lys [K14229]
  B9057_02725: tRNA-Met [K14230]
  B9057_07660: tRNA-Met [K14230]
  B9057_07870: tRNA-Met [K14230]
  B9057_11375: tRNA-Met [K14230]
  B9057_12275: tRNA-Met [K14230]
  B9057_01980: tRNA-Phe [K14231]
  B9057_12655: tRNA-Pro [K14232]
  B9057_08070: tRNA-Pro [K14232]
  B9057_05925: tRNA-Pro [K14232]
  B9057_06415: tRNA-Ser [K14233]
  B9057_06715: tRNA-Ser [K14233]
  B9057_00535: tRNA-Ser [K14233]
  B9057_03780: tRNA-Ser [K14233]
  B9057_14000: tRNA-Thr [K14234]
  B9057_09880: tRNA-Thr [K14234]
  B9057_01910: tRNA-Thr [K14234]
  B9057_00895: tRNA-Trp [K14235]
  B9057_12350: tRNA-Val [K14237]
  B9057_07875: tRNA-Val [K14237]
  B9057_07885: tRNA-Val [K14237]
